EMBL GEMs Geofilum rubicundum JCM 15548: NAD Metabolism
Organism: Geofilum rubicundum JCM 15548
6 reactions and 4 genes.
The model file names no subsystems; reactions are grouped by the subsystem or pathway that their identifiers have in BiGG, VMH, KEGG or MetaCyc, so a group may be only a fragment of its pathway.

- ATP + Deamino-NAD+ + L-Glutamine + H2O -> AMP + L-Glutamate + H+ + NAD+ + Diphosphate in the cytosol. Nicotinate-mononucleotide adenylyltransferase (EC 6.3.5.1), encoded by WP_062127922.1.
- H2O + NMN -> Phosphate + N Ribosylnicotinamide C11H15N2O5 in the cytosol. Nicotinamide ribonucleotide phosphohydrolase (EC 3.1.3.5), encoded by WP_062127984.1 or WP_062128174.1.
- Phosphate + N Ribosylnicotinamide C11H15N2O5 <-> H+ + Nicotinamide + Alpha-D-Ribose 1-phosphate in the cytosol. Purine nucleoside phosphorylase (EC 2.4.2.1), encoded by WP_062124796.1.
- H+ + Nicotinate + Alpha-D-Ribose 1-phosphate -> Phosphate + Nicotinate D-ribonucleoside in the cytosol. Nucleotide phosphatase (EC 2.4.2.1), encoded by WP_062124796.1.
- ATP + Nicotinate D-ribonucleoside -> ADP + H+ + Nicotinate D-ribonucleotide in the cytosol. Nicotinate D-ribonucleotide synthase (ATP) (EC 2.7.1.173), no gene assigned.
- H2O + Nicotinate D-ribonucleotide -> Phosphate + Nicotinate D-ribonucleoside in the cytosol. 5'-nucleotidase (EC 3.1.3.5), encoded by WP_062127984.1 or WP_062128174.1.

Genes: WP_062127922.1, WP_062127984.1, WP_062128174.1, WP_062124796.1